Cell cycle organisation > cytokinesis > preprophase microtubule organization > microtubule-based motor protein (Kinesin-14)
Carica papaya, MapMan bin assignment (PLAZA 5.0)

Identifier: 13.4.1.6
Parent bin: Cell cycle organisation > cytokinesis > preprophase microtubule organization

Genes assigned to this bin (1):
- Cpa.g.sc81.9
